Pathway: Cationic antimicrobial peptide (CAMP) resistance - Dialister sp. UW_FK_DIAL1_1
KEGG pathway diu01503
Organism: Dialister sp. UW_FK_DIAL1_1 (Prokaryotes > Bacteria > other Bacillota > Dialister)
The steps and any description are KEGG's general ones. This genome's genes are matched to them by orthology.
Only part of this genome's gene assignments is listed here.
Class: Human Diseases > Drug resistance: antimicrobial

Interactions and regulation (reference wiring, genes placed by orthology)
- Key: -> activation, -| inhibition, => induced expression, =| repressed expression, --- binding, -+- dissociation, ..> indirect effect, -/- lost interaction, ... state change.
- lpxA -> KDO2-lipid A

Genes
- lpxA (ACFWUL_10575): UDP-N-acetylglucosamine acyltransferase [K00677; EC 2.3.1.129]
- ACFWUL_07150: MurNAc-LAA domain-containing protein [K01448; EC 3.5.1.28]
- ACFWUL_08295: Efflux RND transporter periplasmic adaptor subunit [K03585]
